tRNA modification in Meiothermus ruber DSM 1279

Genome GCF_000024425.1 (Deinococcota); 32 of 67 orthologous groups present.

- DusA, tRNA-dihydrouridine synthase (COG0042; EC 1.3.1.91): MRUB_RS10520 (WP_013014336.1, 339 aa)
  (1) 5,6-dihydrouridine(20) in tRNA + NADP(+) = uridine(20) in tRNA + NADPH + H(+). (2) 5,6-dihydrouridine(20) in tRNA + NAD(+) = uridine(20) in tRNA + NADH + H(+)
- MiaA, tRNA A37 N6-isopentenylltransferase MiaA (COG0324; EC 2.5.1.75): MRUB_RS06870 (WP_169306026.1, 301 aa)
  adenosine(37) in tRNA + dimethylallyl diphosphate = N(6)-dimethylallyladenosine(37) in tRNA + diphosphate
- MiaB, tRNA A37 methylthiotransferase MiaB (COG0621; EC 2.8.4.3): MRUB_RS03490 (WP_036198359.1, 434 aa), MRUB_RS05380 (WP_013013346.1, 458 aa), MRUB_RS09385 (WP_013014108.1, 440 aa)
  N(6)-dimethylallyladenosine(37) in tRNA + (sulfur carrier)-SH + AH2 + 2 S-adenosyl-L-methionine = 2-methylsulfanyl-N(6)-dimethylallyladenosine(37) in tRNA + (sulfur carrier)-H + 5'-deoxyadenosine + L-methionine + A + S-adenosyl-L-homocysteine + 2 H(+)
- TsaB, tRNA A37 threonylcarbamoyladenosine modification protein TsaB (COG1214): MRUB_RS06815 (WP_235438183.1, 176 aa)
- TsaC, tRNA A37 threonylcarbamoyladenosine synthetase subunit TsaC/SUA5/YrdC (COG0009; EC 2.7.7.87): MRUB_RS02035 (WP_013012699.1, 316 aa)
  L-threonine + hydrogencarbonate + ATP = L-threonylcarbamoyladenylate + diphosphate + H2O
- TsaD, tRNA A37 threonylcarbamoyltransferase TsaD (COG0533; EC 2.3.1.234): MRUB_RS10635 (WP_013014359.1, 325 aa)
  L-threonylcarbamoyladenylate + adenosine(37) in tRNA = N(6)-L-threonylcarbamoyladenosine(37) in tRNA + AMP + H(+)
- TsaE, tRNA A37 threonylcarbamoyladenosine biosynthesis protein TsaE (COG0802): MRUB_RS00230 (WP_013012346.1, 141 aa)
- TrmB, tRNA G46 N7-methylase TrmB (COG0220; EC 2.1.1.33): MRUB_RS02405 (WP_013012770.1, 306 aa)
  guanosine(46) in tRNA + S-adenosyl-L-methionine = N(7)-methylguanosine(46) in tRNA + S-adenosyl-L-homocysteine
- TrmD, tRNA G37 N-methylase TrmD (COG0336; EC 2.1.1.228): MRUB_RS05120 (WP_013013294.1, 239 aa)
  guanosine(37) in tRNA + S-adenosyl-L-methionine = N(1)-methylguanosine(37) in tRNA + S-adenosyl-L-homocysteine + H(+)
- MnmA, tRNA U34 2-thiouridine synthase MnmA/TrmU, contains the PP-loop ATPase domain (COG0482; EC 2.8.1.13): MRUB_RS12895 (WP_013014812.1, 362 aa)
  S-sulfanyl-L-cysteinyl-[protein] + uridine(34) in tRNA + AH2 + ATP = 2-thiouridine(34) in tRNA + L-cysteinyl-[protein] + A + AMP + diphosphate + H(+)
- MnmC, tRNA U34 5-methylaminomethyl-2-thiouridine-forming methyltransferase MnmC (COG4121; EC 2.1.1.61): MRUB_RS08805 (WP_013013999.1, 225 aa)
  5-aminomethyl-2-thiouridine(34) in tRNA + S-adenosyl-L-methionine = 5-methylaminomethyl-2-thiouridine(34) in tRNA + S-adenosyl-L-homocysteine + H(+)
- MnmE, tRNA U34 5-carboxymethylaminomethyl modifying GTPase MnmE/TrmE (COG0486): MRUB_RS08790 (WP_013013997.1, 437 aa)
- MnmG, tRNA U34 5-carboxymethylaminomethyl modifying enzyme MnmG/GidA (COG0445): MRUB_RS14260 (WP_015586654.1, 226 aa), MRUB_RS15365 (WP_041654092.1, 602 aa)
- PcnB, tRNA nucleotidyltransferase/poly(A) polymerase (COG0617; EC 2.7.7.72): MRUB_RS03220 (WP_013012921.1, 427 aa)
  a tRNA precursor + 2 CTP + ATP = a tRNA with a 3' CCA end + 3 diphosphate
- QueA, S-adenosylmethionine:tRNA-ribosyltransferase-isomerase (queuine synthetase) (COG0809; EC 2.4.99.17): MRUB_RS03405 (WP_013012958.1, 338 aa)
  7-aminomethyl-7-carbaguanosine(34) in tRNA + S-adenosyl-L-methionine = epoxyqueuosine(34) in tRNA + adenine + L-methionine + 2 H(+)
- QueG, Epoxyqueuosine reductase QueG (queuosine biosynthesis) (COG1600; EC 1.17.99.6): MRUB_RS05765 (WP_013013421.1, 365 aa)
  epoxyqueuosine(34) in tRNA + AH2 = queuosine(34) in tRNA + A + H2O
- Gcd14, tRNA A58 N-methylase Trm61 (COG2519; EC 2.1.1.220): MRUB_RS03270 (WP_013012931.1, 266 aa)
  adenosine(58) in tRNA + S-adenosyl-L-methionine = N(1)-methyladenosine(58) in tRNA + S-adenosyl-L-homocysteine + H(+)
- SpoU, tRNA G18 (ribose-2'-O)-methylase SpoU (COG0566; EC 2.1.1.34): MRUB_RS00585 (WP_013012416.1, 238 aa), MRUB_RS00985 (WP_013012496.1, 210 aa), MRUB_RS05500 (WP_013013370.1, 266 aa)
  guanosine(18) in tRNA + S-adenosyl-L-methionine = 2'-O-methylguanosine(18) in tRNA + S-adenosyl-L-homocysteine + H(+)
- TadA, tRNA(Arg) A34 adenosine deaminase TadA (COG0590; EC 3.5.4.33): MRUB_RS05090 (WP_043956621.1, 502 aa)
  adenosine(34) in tRNA + H2O + H(+) = inosine(34) in tRNA + NH4(+)
- RluF, tRNA(Tyr)-35 pseudouridylate synthase RluF (COG1187): MRUB_RS00925 (WP_013012482.1, 257 aa), MRUB_RS13815 (WP_015586676.1, 292 aa)
- Tgt, Queuine/archaeosine tRNA-ribosyltransferase (COG0343; EC 2.4.2.29): MRUB_RS12465 (WP_013014725.1, 383 aa)
  7-aminomethyl-7-carbaguanine + guanosine(34) in tRNA = 7-aminomethyl-7-carbaguanosine(34) in tRNA + guanine
- TilS, tRNA(Ile)-lysidine synthase TilS/MesJ or tRNA-C32 2-thiocytidine synthase TtcA (COG0037; EC 6.3.4.19;EC 2.8.1.-): MRUB_RS05090 (WP_043956621.1, 502 aa)
  cytidine(34) in tRNA(Ile2) + L-lysine + ATP = lysidine(34) in tRNA(Ile2) + AMP + diphosphate + H(+)
- Trm4, tRNA-C34 or C48 C5-methylase Trm4/Trm9 (COG0144; EC:2.1.1.229;EC 2.1.1.-): MRUB_RS06625 (WP_013013587.1, 457 aa)
  5-(carboxymethyl)uridine(34) in tRNA + S-adenosyl-L-methionine = 5-(2-methoxy-2-oxoethyl)uridine(34) in tRNA + S-adenosyl-L-homocysteine
- TrmA, tRNA/tmRNA/rRNA uracil-C5-methylase, TrmA/RlmC/RlmD family (COG2265; EC 2.1.1.35;EC 2.1.1.189;EC 2.1.1.190): MRUB_RS08295 (WP_013013899.1, 412 aa)
  uridine(54) in tRNA + S-adenosyl-L-methionine = 5-methyluridine(54) in tRNA + S-adenosyl-L-homocysteine + H(+); uridine(747) in 23S rRNA + S-adenosyl-L-methionine = 5-methyluridine(747) in 23S rRNA + S-adenosyl-L-homocysteine + H(+); uridine(1939) in 23S rRNA + S-adenosyl-L-methionine = 5-methyluridine(1939) in 23S rRNA + S-adenosyl-L-homocysteine + H(+)
- TrmFO, Folate-dependent tRNA-U54 methylase TrmFO/GidA (COG1206; EC 2.1.1.74): MRUB_RS08005 (WP_013013840.1, 443 aa)
  (1) uridine(54) in tRNA + (6R)-5,10-methylene-5,6,7,8-tetrahydrofolate + NADH + H(+) = 5-methyluridine(54) in tRNA + (6S)-5,6,7,8-tetrahydrofolate + NAD(+). (2) uridine(54) in tRNA + (6R)-5,10-methylene-5,6,7,8-tetrahydrofolate + NADPH + H(+) = 5-methyluridine(54) in tRNA + (6S)-5,6,7,8-tetrahydrofolate + NADP(+)
- TrmJ, tRNA-C32,U32 (ribose-2'-O)-methylase TrmJ or a related methyltransferase (COG0565; EC 2.1.1.200): MRUB_RS09340 (WP_013014099.1, 257 aa)
  (1) cytidine(32) in tRNA + S-adenosyl-L-methionine = 2'-O-methylcytidine(32) in tRNA + S-adenosyl-L-homocysteine + H(+). (2) uridine(32) in tRNA + S-adenosyl-L-methionine = 2'-O-methyluridine(32) in tRNA + S-adenosyl-L-homocysteine + H(+)
- TapT, tRNA-U47 aminocarboxypropyltransferase TapT (COG1187; EC:2.5.1.25): MRUB_RS00925 (WP_013012482.1, 257 aa), MRUB_RS13815 (WP_015586676.1, 292 aa)
  a uridine in tRNA + S-adenosyl-L-methionine = a 3-[(3S)-3-amino-3-carboxypropyl]uridine in tRNA + S-methyl-5'-thioadenosine + H(+)
- TrmK, tRNA-A22 N1-methylase (COG2384; EC 2.1.1.217): MRUB_RS00520 (WP_013012402.1, 221 aa)
  adenosine(22) in tRNA + S-adenosyl-L-methionine = N(1)-methyladenosine(22) in tRNA + S-adenosyl-L-homocysteine + H(+)
- TrmL, tRNA(Leu) C34 or U34 (ribose-2'-O)-methylase TrmL, contains SPOUT domain (COG0219; EC 2.1.1.207): MRUB_RS00130 (WP_013012326.1, 160 aa)
  (1) cytidine(34) in tRNA + S-adenosyl-L-methionine = 2'-O-methylcytidine(34) in tRNA + S-adenosyl-L-homocysteine + H(+). (2) 5-carboxymethylaminomethyluridine(34) in tRNA(Leu) + S-adenosyl-L-methionine = 5-carboxymethylaminomethyl-2'-O-methyluridine(34) in tRNA(Leu) + S-adenosyl-L-homocysteine + H(+)
- TruA, tRNA-U38,U39,U40 pseudouridine synthase TruA (COG0101; EC 5.4.99.12): MRUB_RS11455 (WP_013014524.1, 263 aa)
  uridine(38/39/40) in tRNA = pseudouridine(38/39/40) in tRNA
- TruB, tRNA-U55 pseudouridine synthase TruB (COG0130; EC 5.4.99.25): MRUB_RS13805 (WP_013014995.1, 309 aa)
  uridine(55) in tRNA = pseudouridine(55) in tRNA
- TruD, tRNA(Glu) U13 pseudouridine synthase TruD (COG0585; EC 5.4.99.27): MRUB_RS05095 (WP_013013289.1, 359 aa)
  uridine(13) in tRNA = pseudouridine(13) in tRNA
Not found in this genome: MiaE (COG4445), TcdA (COG1179), Bud32 (COG3642), Pcc1 (COG2892), Trm11 (COG1041), QueC (COG0603), QueD (COG0720), QueE (COG0602), QueFC (COG0780), CCA1 (COG1746), Cgi121 (COG1617), Pus10 (COG1258), SEN2 (COG1676), SelU (COG2603), Tan1 (COG1818), Thg1 (COG4021), TiaS (COG1571), TmcA (COG1444), TmcAL (COG1323), Trl1 (COG5324), Trm5 (COG2520), Trm7 (COG0293), Dcm (COG0270), CmoB (COG0500), CmoM (COG2227), TrmN6 (COG4123), TrmO (COG1720), TrmR (COG4122), TrmY (COG1901), Trm1 (COG1867), Trm10 (COG2419), Trm14 (COG0116), Tyw1 (COG0731), Tyw3 (COG1590),  (COG2117)
